Organism: Pseudoalteromonas porphyrae. Proteins placed by automatic annotation (unreviewed entries).

Member: UDP-N-acetylglucosamine diphosphorylase (EC 2.7.7.23); glucosamine-1-phosphate N-acetyltransferase (EC 2.3.1.157). Genes: glmU (ADS77_19090, A0A0N0LV20)
  N-acetyl-alpha-D-glucosamine 1-phosphate + UTP + H(+) = UDP-N-acetyl-alpha-D-glucosamine + diphosphate [RHEA:13509]
  alpha-D-glucosamine 1-phosphate + acetyl-CoA = N-acetyl-alpha-D-glucosamine 1-phosphate + CoA + H(+) [RHEA:13725]
Member: UDP-3-O-(3-hydroxymyristoyl)glucosamine N-acyltransferase (EC 2.3.1.191). Genes: lpxD (ADS77_15135, A0A0N1EKY0)
  a UDP-3-O-[(3R)-3-hydroxyacyl]-alpha-D-glucosamine + a (3R)-hydroxyacyl-[ACP] = a UDP-2-N,3-O-bis[(3R)-3-hydroxyacyl]-alpha-D-glucosamine + holo-[ACP] + H(+) [RHEA:53836]
Member: lipid-A-disaccharide synthase (EC 2.4.1.182). Genes: lpxB (ADS77_15095, A0A0N1EGE4)
  a lipid X + a UDP-2-N,3-O-bis[(3R)-3-hydroxyacyl]-alpha-D-glucosamine = a lipid A disaccharide + UDP + H(+) [RHEA:67828]

Pathway: LPS lipid A biosynthesis (bacterial outer membrane biogenesis) in Pseudoalteromonas porphyrae.
